Protoporphyrin-IX biosynthesis in Fontibacillus phaseoli

Class: Porphyrin-containing compound metabolism. Proteins placed by automatic annotation (unreviewed entries).

Sub-pathway: 5-aminolevulinate from L-glutamyl-tRNA(Glu)
Step 1 of 2: glutamyl-tRNA reductase (EC 1.2.1.70). Genes: hemA (DFP94_104309, A0A369BEK3)
  (S)-4-amino-5-oxopentanoate + tRNA(Glu) + NADP(+) = L-glutamyl-tRNA(Glu) + NADPH + H(+) [RHEA:12344]
Step 2 of 2: glutamate-1-semialdehyde 2,1-aminomutase (EC 5.4.3.8). Genes: hemL (DFP94_11399, A0A369B3V9), hemL (DFP94_104314, A0A369BH18)
  (S)-4-amino-5-oxopentanoate = 5-aminolevulinate [RHEA:14265]

Sub-pathway: coproporphyrinogen-III from 5-aminolevulinate
Step 1 of 4: porphobilinogen synthase (EC 4.2.1.24). Genes: DFP94_104313 (A0A369BF07)
  2 5-aminolevulinate = porphobilinogen + 2 H2O + H(+) [RHEA:24064]
Step 4 of 4: uroporphyrinogen decarboxylase (EC 4.1.1.37). Genes: hemE (DFP94_102511, A0A369BQA2)
  uroporphyrinogen III + 4 H(+) = coproporphyrinogen III + 4 CO2 [RHEA:19865]
